Organism: Arabidopsis thaliana

Inferred computationally, by protein orthology, from the curated rice pathway; names of forms and residue numbers follow that pathway's proteins.

Steps in order:

(1) alpha,alpha-trehalose-phosphate synthase (UDP-forming)
Equation: G6P + UDP-Glc => UDP + αα-T6P + H+
Takes place in: cytosol
Catalysed by: alpha,alpha-trehalose-phosphate synthase (UDP-forming), alpha,alpha-trehalose-phosphate synthase (UDP-forming) activity (EC 2.4.1.15)
Where:
  G6P = alpha-D-glucose 6-phosphate(2-)
  UDP-Glc = UDP-alpha-D-glucose(2-)
  αα-T6P = alpha,alpha-trehalose 6-phosphate
  alpha,alpha-trehalose-phosphate synthase (UDP-forming) = any of ATTPS6, TPS1, Homologues of trehalose-6-phosphate synthase (LOC_OS09G20990.1), TPS11
  Homologues of trehalose-6-phosphate synthase (LOC_OS09G20990.1) = any of TPS10, TPS8, TPS9
Next: step 2

(2) Trehalose-phosphatase
Equation: αα-T6P + H2O => alpha,alpha'-trehalose + Pi
Takes place in: cytosol
Catalysed by: ATTPPA, trehalose-phosphatase activity (EC 3.1.3.12)

Members (7): ATTPPA, ATTPS6, TPS1, TPS10, TPS11, TPS8, TPS9

Pathway: Trehalose biosynthesis I
Plant Reactome R-ATH-1119516; GO: trehalose biosynthetic process (GO:0005992)

Part of: Carbohydrate metabolism